# Ribosome biogenesis in eukaryotes - Fusarium venenatum
KEGG pathway fvn03008
Organism: Fusarium venenatum (Eukaryotes > Fungi > Ascomycetes > Sordariomycetes)
Genes are placed on KEGG's reference pathway by orthology. The organism may not use every step.
Class: Genetic Information Processing > Translation

Ribosomes are the cellular factories responsible for making proteins. In eukaryotes, ribosome biogenesis involves the production and correct assembly of four rRNAs and about 80 ribosomal proteins. It requires hundreds of factors not present in the mature particle. In the absence of these proteins, ribosome biogenesis is stalled and cell growth is terminated even under optimal growth conditions. The primary pre-rRNA transcript is assembled into the 90S pre-ribosome, which contains both 40S and 60S assembly factors. Within this complex, the pre-rRNA is cleaved. pre-60S ribosomes are subjected to several sequential processing steps in the nucleoplasm involving numerous assembly intermediates before it is exported to the cytoplasm and matured into the 60S ribosomal subunit. The pre-40S ribosome is matured to the small ribosomal subunit in the cytoplasm by cleavage.

Genes:
FVRRES_01579: uncharacterized protein [K03115]
FVRRES_05229: uncharacterized protein [K03115]
FVRRES_00864: uncharacterized protein [K03097; EC 2.7.11.1]
FVRRES_06220: uncharacterized protein [K03097; EC 2.7.11.1]
FVRRES_09970: uncharacterized protein [K14544]
FVRRES_03705: uncharacterized protein [K14545]
FVRRES_07526: uncharacterized protein [K14546]
FVRRES_00406: uncharacterized protein [K14548]
FVRRES_03477: uncharacterized protein [K14549]
FVRRES_12058: uncharacterized protein [K14550]
FVRRES_01121: uncharacterized protein [K14552]
FVRRES_00654: uncharacterized protein [K14553]
FVRRES_09215: uncharacterized protein [K14554]
FVRRES_11530: uncharacterized protein [K14555]
FVRRES_11821: uncharacterized protein [K14556]
FVRRES_09660: uncharacterized protein [K14557]
FVRRES_12196: uncharacterized protein [K14558]
FVRRES_03447: uncharacterized protein [K14559]
FVRRES_03659: uncharacterized protein [K14560]
FVRRES_03332: uncharacterized protein [K14561]
FVRRES_02218: uncharacterized protein [K14563; EC 2.1.1.-]
FVRRES_10323: uncharacterized protein [K14564]
FVRRES_10284: uncharacterized protein [K14565]
FVRRES_03412: uncharacterized protein [K12845]
FVRRES_12001: uncharacterized protein [K11131; EC 5.4.99.-]
FVRRES_03753: uncharacterized protein [K11129]
FVRRES_10005: uncharacterized protein [K11128]
FVRRES_13905: uncharacterized protein [K11130]
FVRRES_05405: uncharacterized protein [K14567]
FVRRES_09074: uncharacterized protein [K03685; EC 3.1.26.3]
FVRRES_12842: uncharacterized protein [K14568; EC 2.1.1.260]
FVRRES_12908: uncharacterized protein [K14569]
FVRRES_00933: uncharacterized protein [K14521; EC 2.3.1.-]
FVRRES_01373: uncharacterized protein [K11108]
FVRRES_05266: uncharacterized protein [K01164; EC 3.1.26.5]
FVRRES_08762: uncharacterized protein [K14522; EC 3.1.26.5]
FVRRES_07249: uncharacterized protein [K03538; EC 3.1.26.5]
FVRRES_08960: uncharacterized protein [K03537; EC 3.1.26.5]
FVRRES_13325: uncharacterized protein [K14526; EC 3.1.26.5]
FVRRES_12215: uncharacterized protein [K14528; EC 3.1.26.5]
FVRRES_01810: uncharacterized protein [K03539; EC 3.1.26.5]
FVRRES_03243: uncharacterized protein [K14530; EC 3.1.26.5]
FVRRES_01441: uncharacterized protein [K14570; EC 3.1.-.-]
FVRRES_03756: uncharacterized protein [K14570; EC 3.1.-.-]
FVRRES_00549: uncharacterized protein [K13288; EC 3.1.-.-]
FVRRES_11540: uncharacterized protein [K12618; EC 3.1.13.-]
FVRRES_10069: uncharacterized protein [K12619; EC 3.1.13.-]
FVRRES_09774: uncharacterized protein [K06943]
FVRRES_01694: uncharacterized protein [K14537]
FVRRES_01463: uncharacterized protein [K14538]
FVRRES_10252: uncharacterized protein [K14571]
FVRRES_12054: uncharacterized protein [K14572]
FVRRES_02929: uncharacterized protein [K14573]
FVRRES_13906: uncharacterized protein [K11883]
FVRRES_05375: uncharacterized protein [K14758; EC 2.7.11.1]
FVRRES_01365: uncharacterized protein [K07936]
FVRRES_10269: uncharacterized protein [K14290]
FVRRES_12969: uncharacterized protein [K07562]
FVRRES_00720: uncharacterized protein [K14284]
FVRRES_09491: uncharacterized protein [K14285]
FVRRES_08801: uncharacterized protein [K03264]
FVRRES_11641: uncharacterized protein [K14574]
FVRRES_02991: uncharacterized protein [K14536; EC 3.6.5.-]
FVRRES_11991: uncharacterized protein [K14539; EC 3.6.1.-]
FVRRES_09825: uncharacterized protein [K14575]
FVRRES_12301: uncharacterized protein [K18532; EC 2.7.4.3]
FVRRES_11196: uncharacterized protein [K07178; EC 2.7.11.1]
FVRRES_12920: uncharacterized protein [K07179; EC 2.7.11.1]
FVRRES_5S_rRNA_202 (5S_rRNA_202): ribosomal RNA [K01981]
FVRRES_5S_rRNA_203 (5S_rRNA_203): ribosomal RNA [K01981]
FVRRES_5S_rRNA_204 (5S_rRNA_204): ribosomal RNA [K01981]
FVRRES_5S_rRNA_207 (5S_rRNA_207): ribosomal RNA [K01981]
FVRRES_5S_rRNA_208 (5S_rRNA_208): ribosomal RNA [K01981]
FVRRES_5S_rRNA_209 (5S_rRNA_209): ribosomal RNA [K01981]
FVRRES_5S_rRNA_210 (5S_rRNA_210): ribosomal RNA [K01981]
FVRRES_5S_rRNA_211 (5S_rRNA_211): ribosomal RNA [K01981]
FVRRES_5S_rRNA_212 (5S_rRNA_212): ribosomal RNA [K01981]
FVRRES_5S_rRNA_213 (5S_rRNA_213): ribosomal RNA [K01981]
FVRRES_5S_rRNA_372 (5S_rRNA_372): ribosomal RNA [K01981]
FVRRES_5S_rRNA_373 (5S_rRNA_373): ribosomal RNA [K01981]
FVRRES_5S_rRNA_381 (5S_rRNA_381): ribosomal RNA [K01981]
FVRRES_5S_rRNA_382 (5S_rRNA_382): ribosomal RNA [K01981]
FVRRES_5S_rRNA_384 (5S_rRNA_384): ribosomal RNA [K01981]
FVRRES_5S_rRNA_385 (5S_rRNA_385): ribosomal RNA [K01981]
FVRRES_5S_rRNA_702 (5S_rRNA_702): ribosomal RNA [K01981]
FVRRES_5S_rRNA_78 (5S_rRNA_78): ribosomal RNA [K01981]
FVRRES_5S_rRNA_80 (5S_rRNA_80): ribosomal RNA [K01981]
FVRRES_5S_rRNA_90 (5S_rRNA_90): ribosomal RNA [K01981]
FVRRES_5S_rRNA_92 (5S_rRNA_92): ribosomal RNA [K01981]
